MapMan bin: Protein biosynthesis > aminoacyl-tRNA synthetase activities
Species: Secale cereale
Database: MapMan bin assignment (PLAZA 5.0)
Identifier: 17.2
Parent bin: Protein biosynthesis
Child terms with annotated genes: Protein biosynthesis > aminoacyl-tRNA synthetase activities > alanine-tRNA ligase (4); Protein biosynthesis > aminoacyl-tRNA synthetase activities > histidine-tRNA ligase (2); Protein biosynthesis > aminoacyl-tRNA synthetase activities > isoleucine-tRNA ligase (4); Protein biosynthesis > aminoacyl-tRNA synthetase activities > leucine-tRNA ligase (5); Protein biosynthesis > aminoacyl-tRNA synthetase activities > lysine-tRNA ligase (5); Protein biosynthesis > aminoacyl-tRNA synthetase activities > methionine-tRNA ligase (5); Protein biosynthesis > aminoacyl-tRNA synthetase activities > phenylalanine-tRNA ligase (1); Protein biosynthesis > aminoacyl-tRNA synthetase activities > phenylalanine-tRNA ligase heterodimer (4); Protein biosynthesis > aminoacyl-tRNA synthetase activities > proline-tRNA ligase (5); Protein biosynthesis > aminoacyl-tRNA synthetase activities > serine-tRNA ligase (4); Protein biosynthesis > aminoacyl-tRNA synthetase activities > threonine-tRNA ligase (4); Protein biosynthesis > aminoacyl-tRNA synthetase activities > arginine-tRNA ligase (3); Protein biosynthesis > aminoacyl-tRNA synthetase activities > tryptophan-tRNA ligase (5); Protein biosynthesis > aminoacyl-tRNA synthetase activities > tyrosine-tRNA ligase (5); Protein biosynthesis > aminoacyl-tRNA synthetase activities > valine-tRNA ligase (3); Protein biosynthesis > aminoacyl-tRNA synthetase activities > asparagine-tRNA ligase (3); Protein biosynthesis > aminoacyl-tRNA synthetase activities > aspartate-tRNA ligase (6); Protein biosynthesis > aminoacyl-tRNA synthetase activities > cysteine-tRNA ligase (3); Protein biosynthesis > aminoacyl-tRNA synthetase activities > glutamine-tRNA ligase (3); Protein biosynthesis > aminoacyl-tRNA synthetase activities > glutamate-tRNA ligase (5); Protein biosynthesis > aminoacyl-tRNA synthetase activities > glutamyl-tRNA-dependent amidotransferase complex (3); Protein biosynthesis > aminoacyl-tRNA synthetase activities > glycine-tRNA ligase (5)

Protein biosynthesis > aminoacyl-tRNA synthetase activities > alanine-tRNA ligase (4):
GWHGASIY018456, GWHGASIY019519, GWHGASIY020766, GWHGASIY030504

Protein biosynthesis > aminoacyl-tRNA synthetase activities > histidine-tRNA ligase (2):
GWHGASIY001192, GWHGASIY011641

Protein biosynthesis > aminoacyl-tRNA synthetase activities > isoleucine-tRNA ligase (4):
- GWHGASIY033556
- GWHGASIY032755
- GWHGASIY035892
- GWHGASIY029390

Protein biosynthesis > aminoacyl-tRNA synthetase activities > leucine-tRNA ligase (5):
- GWHGASIY024358
- GWHGASIY007118
- GWHGASIY024352
- GWHGASIY014581
- GWHGASIY012571

Protein biosynthesis > aminoacyl-tRNA synthetase activities > lysine-tRNA ligase (5):
- GWHGASIY013047
- GWHGASIY013048
- GWHGASIY018245
- GWHGASIY028813
- GWHGASIY032199

Protein biosynthesis > aminoacyl-tRNA synthetase activities > methionine-tRNA ligase (5):
- GWHGASIY016408
- GWHGASIY024702
- GWHGASIY038078
- GWHGASIY038172
- GWHGASIY040493

Protein biosynthesis > aminoacyl-tRNA synthetase activities > phenylalanine-tRNA ligase (1):
- GWHGASIY024971

Protein biosynthesis > aminoacyl-tRNA synthetase activities > phenylalanine-tRNA ligase heterodimer (4):
- GWHGASIY025013
- GWHGASIY026178
- GWHGASIY002435
- GWHGASIY033361

Protein biosynthesis > aminoacyl-tRNA synthetase activities > proline-tRNA ligase (5):
GWHGASIY043026, GWHGASIY017200, GWHGASIY016708, GWHGASIY008247, GWHGASIY020722

Protein biosynthesis > aminoacyl-tRNA synthetase activities > serine-tRNA ligase (4):
GWHGASIY025352, GWHGASIY025438, GWHGASIY033506, GWHGASIY037992

Protein biosynthesis > aminoacyl-tRNA synthetase activities > threonine-tRNA ligase (4):
GWHGASIY003026, GWHGASIY013346, GWHGASIY032595, GWHGASIY032598

Protein biosynthesis > aminoacyl-tRNA synthetase activities > arginine-tRNA ligase (3):
GWHGASIY001422, GWHGASIY001452, GWHGASIY014135

Protein biosynthesis > aminoacyl-tRNA synthetase activities > tryptophan-tRNA ligase (5):
GWHGASIY015824, GWHGASIY018050, GWHGASIY020049, GWHGASIY024935, GWHGASIY024940

Protein biosynthesis > aminoacyl-tRNA synthetase activities > tyrosine-tRNA ligase (5):
- GWHGASIY039417
- GWHGASIY004934
- GWHGASIY031675
- GWHGASIY002086
- GWHGASIY006435

Protein biosynthesis > aminoacyl-tRNA synthetase activities > valine-tRNA ligase (3):
GWHGASIY002172, GWHGASIY008104, GWHGASIY013956

Protein biosynthesis > aminoacyl-tRNA synthetase activities > asparagine-tRNA ligase (3):
- GWHGASIY001146
- GWHGASIY008075
- GWHGASIY014751

Protein biosynthesis > aminoacyl-tRNA synthetase activities > aspartate-tRNA ligase (6):
GWHGASIY001434, GWHGASIY010438, GWHGASIY013464, GWHGASIY025635, GWHGASIY040446, GWHGASIY040853

Protein biosynthesis > aminoacyl-tRNA synthetase activities > cysteine-tRNA ligase (3):
GWHGASIY022258, GWHGASIY027906, GWHGASIY002039

Protein biosynthesis > aminoacyl-tRNA synthetase activities > glutamine-tRNA ligase (3):
- GWHGASIY028926
- GWHGASIY013753
- GWHGASIY005808

Protein biosynthesis > aminoacyl-tRNA synthetase activities > glutamate-tRNA ligase (5):
- GWHGASIY004647
- GWHGASIY004648
- GWHGASIY004744
- GWHGASIY014842
- GWHGASIY030830

Protein biosynthesis > aminoacyl-tRNA synthetase activities > glutamyl-tRNA-dependent amidotransferase complex (3):
GWHGASIY008386, GWHGASIY011732, GWHGASIY042441

Protein biosynthesis > aminoacyl-tRNA synthetase activities > glycine-tRNA ligase (5):
GWHGASIY008672, GWHGASIY042205, GWHGASIY008671, GWHGASIY039029, GWHGASIY023090
